N-acetylneuraminate degradation in Anolis carolinensis

Class: Amino-sugar metabolism. Proteins placed by automatic annotation (unreviewed entries).

Sub-pathway: D-fructose 6-phosphate from N-acetylneuraminate
Step 4 of 5: N-acetylglucosamine-6-phosphate deacetylase (EC 3.5.1.25). Genes: ENSACAG00000001708.4 (H9G5G2)
  N-acetyl-D-glucosamine 6-phosphate + H2O = D-glucosamine 6-phosphate + acetate [RHEA:22936]

Not placed at a step:
Member: N-acylglucosamine 2-epimerase (EC 5.1.3.8). Genes: renbp (G1KM50)
  an N-acyl-D-glucosamine = an N-acyl-D-mannosamine [RHEA:19033]
